Pag.A18G000285.1.v3.1
Organism: Populus alba x Populus glandulosa

Receptors in cell-cell communication lists:
Pag.A18G000383.1.v3.1: listed by PlantPhoneDB; from orthologs
Pag.B12G000008.4.v3.1: listed by PlantPhoneDB; from orthologs
Pag.B12G000012.6.v3.1: listed by PlantPhoneDB; from orthologs